MapMan bin: Phytohormone action > ethylene > biosynthesis
Species: Marchantia polymorpha
Database: MapMan bin assignment (PLAZA 5.0)
Identifier: 11.5.1
Parent bin: Phytohormone action > ethylene
Child terms with annotated genes: Phytohormone action > ethylene > biosynthesis > regulatory substrate adaptor of CUL3-BTB E3 ubiquitin ligase (ETO) (1)

Phytohormone action > ethylene > biosynthesis > regulatory substrate adaptor of CUL3-BTB E3 ubiquitin ligase (ETO) (1):
Mapoly0179s0025
